Actinomyces sp. oral taxon 897 F0631
====================================

Carbohydrate-active enzymes of this genome, by CAZy family (locus or protein name [GenBank protein]).
Taxonomy ID: 2081702
Lineage: cellular organisms; Bacteria; Bacillati; Actinomycetota; Actinomycetes; Actinomycetales; Actinomycetaceae; Actinomyces; unclassified Actinomyces
Glycoside Hydrolases (GH) in 29 proteins; GlycosylTransferases (GT) in 38 proteins; Carbohydrate Esterases (CE) in 3 proteins; Carbohydrate-Binding Modules (CBM) in 12 proteins

GH1 (1): C3V41_03385 [AVM61273.1]
GH2 (1): C3V41_08715 [AVM62118.1]
GH13 (5): C3V41_00645 [AVM60835.1]; C3V41_02510 [AVM61132.1]; C3V41_12415 [AVM62687.1]; C3V41_01250 [AVM60928.1]; C3V41_12225 [AVM62655.1]
GH15 (1): C3V41_10300 (fragment) [AVM62352.1]
GH20+CBM32 (2): C3V41_11205 [AVM62491.1]; C3V41_11165 [AVM62487.1]
GH31 (1): C3V41_01225 [AVM60924.1]
GH32 (1): C3V41_03040 [AVM61218.1]
GH33 (1): C3V41_05600 [AVM62872.1]
GH33+CBM32 (1): C3V41_11170 [AVM62488.1]
GH36 (1): C3V41_01695 [AVM61004.1]
GH42 (1): C3V41_09240 [AVM62191.1]
GH53 (1): C3V41_09220 [AVM62959.1]
GH53+CBM61 (1): C3V41_09215 [AVM62188.1]
GH77 (1): C3V41_00420 (MalQ) [AVM62735.1]
GH78 (1): C3V41_07615 [AVM61949.1]
GH95+CBM32 (1): C3V41_07575 (fragment) [AVM61943.1]
GH101+CBM51+CBM32 (1): C3V41_03525 [AVM61293.1]
GH112 (1): C3V41_04520 (GnpA) [AVM61448.1]
GH170 (1): C3V41_08690 [AVM62114.1]
GHnc (1): C3V41_06110 [AVM62882.1]
GT1 (1): C3V41_04720 [AVM61481.1]
GT2 (15): C3V41_10140 [AVM62324.1]; C3V41_06045 [AVM61685.1]; C3V41_10425 [AVM62373.1]; C3V41_08480 [AVM62939.1]; C3V41_08470 [AVM62081.1]; C3V41_08185 [AVM62040.1]; C3V41_06065 [AVM61689.1]; C3V41_05980 [AVM61672.1]; C3V41_06020 [AVM61680.1]; C3V41_08675 [AVM62942.1]; C3V41_06060 [AVM61688.1]; C3V41_08320 [AVM62060.1]; C3V41_10160 [AVM62328.1]; C3V41_09730 [AVM62967.1]; C3V41_06015 [AVM61679.1]
GT4 (13): C3V41_04730 [AVM62845.1]; C3V41_04200 [AVM61398.1]; C3V41_11440 [AVM62531.1]; C3V41_10115 [AVM62319.1]; C3V41_06025 [AVM61681.1]; C3V41_08505 [AVM62086.1]; C3V41_10105 [AVM62317.1]; C3V41_02775 [AVM61178.1]; C3V41_08450 [AVM62078.1]; C3V41_10100 [AVM62316.1]; C3V41_04800 [AVM61492.1]; C3V41_08455 [AVM62079.1]; C3V41_02410 [AVM62783.1]
GT28 (1): C3V41_01930 [AVM62772.1]
GT35 (1): C3V41_01465 [AVM60968.1]
GT39 (1): C3V41_08245 [AVM62930.1]
GT51 (2): C3V41_09680 [AVM62264.1]; C3V41_07845 [AVM61986.1]
GT119 (2): C3V41_01925 [AVM61040.1]; C3V41_09535 [AVM62240.1]
GTnc (2): C3V41_10150 [AVM62326.1]; C3V41_05435 [AVM61584.1]
CE4 (1): C3V41_04920 [AVM61510.1]
CE9 (1): C3V41_05525 [AVM61601.1]
CE20 (1): C3V41_09655 [AVM62261.1]
CBM48+GH13 (4): C3V41_03950 (fragment) [AVM62828.1]; C3V41_12445 (GlgX) [AVM62693.1]; C3V41_12405 [AVM62685.1]; C3V41_03940 (GlgX) [AVM62827.1]
CBM50 (1): C3V41_05340 [AVM61569.1]